A KEGG organism pathway
Organism: Hyphomonas neptunium (Prokaryotes > Bacteria > Alphaproteobacteria > Hyphomonas)
The steps and any description are KEGG's general ones. This genome's genes are matched to them by orthology.

## Reactions
- 3-Oxo-OPC8-CoA => OPC6-CoA. OPC6-CoA + Acetyl-CoA <=> CoA + 3-Oxo-OPC8-CoA (R07891, EC 2.3.1.16). Catalysed by acetyl-CoA acyltransferase: HNE_2706, HNE_3133.
- 3-Oxo-OPC6-CoA => OPC4-CoA. OPC4-CoA + Acetyl-CoA <=> CoA + 3-Oxo-OPC6-CoA (R07895, EC 2.3.1.16). Catalysed by acetyl-CoA acyltransferase: HNE_2706, HNE_3133.
- 3-Oxo-OPC4-CoA => (+)-7-Isojasmonic acid CoA. (+)-7-Isojasmonic acid CoA + Acetyl-CoA <=> CoA + 3-Oxo-OPC4-CoA (R07899, EC 2.3.1.16). Catalysed by acetyl-CoA acyltransferase: HNE_2706, HNE_3133.

This pathway is alpha-Linolenic acid metabolism - Hyphomonas neptunium.
KEGG pathway hne00592
Class: Metabolism > Lipid metabolism
